(R)-mevalonate biosynthesis in Natronomonas salsuginis

Class: Metabolic intermediate biosynthesis. Proteins placed by automatic annotation (unreviewed entries).

Sub-pathway: (R)-mevalonate from acetyl-CoA
Step 3 of 3: hydroxymethylglutaryl-CoA reductase (NADPH) (EC 1.1.1.34). Genes: hmgA (DM868_02950, A0A4U5JJV4)
  (R)-mevalonate + 2 NADP(+) + CoA = (3S)-3-hydroxy-3-methylglutaryl-CoA + 2 NADPH + 2 H(+) [RHEA:15989]
